Organism: Mollisia scopiformis. Proteins placed by automatic annotation (unreviewed entries).

Sub-pathway: FMN from riboflavin (ATP route)
Step 1 of 1: riboflavin kinase (EC 2.7.1.26). Genes: LY89DRAFT_785843 (A0A194WY21)
  riboflavin + ATP = FMN + ADP + H(+) [RHEA:14357]

Pathway: FMN biosynthesis (cofactor biosynthesis) in Mollisia scopiformis.
